Organism: Ostreococcus lucimarinus
Source: MapMan bin assignment (Mercator4 X4, Ensembl Plants 39)

Genes assigned to this bin (1):
- Dur3 (predicted protein)

MapMan bin: Solute transport > carrier-mediated transport > APC superfamily > DUR proton:urea symporter
Identifier: 24.2.3.7
Parent bin: Solute transport > carrier-mediated transport > APC superfamily
